Solute transport > carrier-mediated transport > MFS superfamily > DHA-1 family > phosphate transporter (PHT5)
Saccharum spontaneum, MapMan bin assignment (PLAZA 5.0)

Identifier: 24.2.2.2.3
Parent bin: Solute transport > carrier-mediated transport > MFS superfamily > DHA-1 family

Genes assigned to this bin (10):
- Sspon.04G0006340-1A
- Sspon.04G0006340-2B
- Sspon.04G0006340-3C
- Sspon.04G0006340-4D
- Sspon.05G0004930-1A
- Sspon.05G0004930-2B
- Sspon.05G0004930-3C
- Sspon.08G0016590-1A
- Sspon.08G0016590-2B
- Sspon.08G0016590-3D
